phosphatidate metabolism, as a signaling molecule

Organism: Calotropis gigantea
Source: CgiganteaCyc enzyme list, placed on PMN pathways by enzyme name (computationally predicted pathway/genome database)

Identifier: PWY-7039
Synonyms: PA metabolism
Pathway class: Phospholipid Biosynthesis
Evidence in the reference record: computational

Summary (from the reference record of this pathway):
Phosphatidate (PA) is an intermediate in structural lipid biosynthesis (see phospholipid biosynthesis II and triacylglycerol biosynthesis). PA has also emerged as an important second messenger in plants as it was known for animals. In plants, PA is rapidly and transiently generated in response to a number of biotic (pathogens) and abiotic (such as cold and salt stress) stimulates (reviewed in [PMID 16023886]). Using a so-called differential labeling method, it was shown that there are two pathways, the phospholipase C and diacylglycerol kinase pathway (PLC pathway), and the phospholipase D pathway (PLD pathway), that generate PA as a signaling molecule in response to environmental signals (reviewed in [PMID 19394438]). In the PLC pathway, phosphatidylinositol-4,5-bisphosphate, derived from phosphatidylinositol, is converted to diacylglycerol which is rapidly phosphorylated to PA. In the PLD pathway, PA is directly formed from structural lipid phosphatidylcholine. The two pathways are differentially activated in response to different stimulates [PMID 16023886]. Once formed, PA can be further converted to diacylglycerol pyrophosphate (DGPP) by PA kinase (reviewed in [PMID 16469533]). This is a possible mechanism in PA attenuation. Interestingly, mammals do not seem to have PA kinase activity.

Reactions in order:
1. a 1,2-diacyl-sn-glycerol 3-diphosphate + H2O => a phosphatidate + phosphate + H+ (EC 3.6.1.75; RXN-11277)
   enzyme: diacylglycerol pyrophosphate phosphatase, encoded by CAL_G010030
   follows step 5
2. a 1-phosphatidyl-1D-myo-inositol 4,5-bisphosphate + H2O => a 1,2-diacyl-sn-glycerol + D-myo-inositol (1,4,5)-trisphosphate + H+ (EC 3.1.4.11; 3.1.4.11-RXN)
   enzyme: 1-phosphatidylinositol-4,5-bisphosphate phosphodiesterase, encoded by CAL_G004254, CAL_G003618, CAL_G002520, CAL_G002519
3. ATP + a 1,2-diacyl-sn-glycerol => H+ + a phosphatidate + ADP (EC 2.7.1.107; DIACYLGLYKIN-RXN)
   enzyme: diacylglycerol kinase, encoded by CAL_G003190, CAL_G000621, CAL_G016507, CAL_G014464, CAL_G009637, CAL_G010451, CAL_G010453
4. a phosphatidylcholine + H2O => a phosphatidate + choline + H+ (EC 3.1.4.4; PHOSCHOL-RXN)
   enzyme: phosphatidylcholine cholineesterase, encoded by CAL_G008790, CAL_G006900, CAL_G011244, CAL_G006739, CAL_G013201, CAL_G006208, CAL_G007260, CAL_G001932, CAL_G006207, CAL_G001040, CAL_G001039, CAL_G011847, CAL_G004846, CAL_G006901
5. a phosphatidate + ATP <=> a 1,2-diacyl-sn-glycerol 3-diphosphate + ADP (EC 2.7.4; RXN-13336)
   no enzyme is linked to this step in the database
   follows step 1, 3

Genes (26): CAL_G010030, CAL_G004254, CAL_G003618, CAL_G002520, CAL_G002519, CAL_G003190, CAL_G000621, CAL_G016507, CAL_G014464, CAL_G009637, CAL_G010451, CAL_G010453, CAL_G008790, CAL_G006900, CAL_G011244, CAL_G006739, CAL_G013201, CAL_G006208, CAL_G007260, CAL_G001932, CAL_G006207, CAL_G001040, CAL_G001039, CAL_G011847, CAL_G004846, CAL_G006901
